Organism: Lachancea dasiensis. Proteins placed by automatic annotation (unreviewed entries).

Member: tRNA (guanine(46)-N(7))-methyltransferase (EC 2.1.1.33). Genes: TRM8 (LADA_0D06788G, A0A1G4J6V1)
  guanosine(46) in tRNA + S-adenosyl-L-methionine = N(7)-methylguanosine(46) in tRNA + S-adenosyl-L-homocysteine [RHEA:42708]
Other members. Genes: LADA_0G05864G (A0A1G4JT86)

Pathway: N(7)-methylguanine-tRNA biosynthesis (trna modification) in Lachancea dasiensis.
